Organism: Schrenkiella parvula
Source: MapMan bin assignment (PLAZA 5.0)

Genes assigned to this bin (1):
- Sp1g21360

MapMan bin: Protein modification > phosphorylation > TKL protein kinase superfamily > RLCK-VII receptor-like protein kinase families > receptor-like protein kinase (RLCK-VIIb)
Identifier: 18.4.1.37.2
Parent bin: Protein modification > phosphorylation > TKL protein kinase superfamily > RLCK-VII receptor-like protein kinase families
